Peptidoglycan biosynthesis in Thermofilum pendens Hrk 5
Subsystem of KBase model GCF_000015225.1, a genome-scale metabolic model of Thermofilum pendens Hrk 5. It holds 6 reactions and 2 genes.
The model file names no subsystems; reactions are grouped by the subsystem or pathway that their identifiers have in BiGG, VMH, KEGG or MetaCyc, so a group may be only a fragment of its pathway.

reaction | equation | compartment | EC | gene rule | PMID
rxn03407_c0: Undecaprenyl-diphospho-N-acetylmuramoyl-(N-acetylglucosamine)-L-alanyl-gamma-D-glutamyl-L-lysyl-D-alanyl-D-alanine:ammonia ligase (ADP-forming) | ATP + NH3 + Undecaprenyl-diphospho-N-acetylmuramoyl-(N-acetylglucosamine)-L-alanyl-gamma-D-glutamyl-L-lysyl-D-alanyl-D-alanine => ADP + Phosphate + H+ + Undecaprenyl-diphospho-N-acetylmuramoyl-(N-acetylglucosamine)-L-alanyl-D-isoglutaminyl-L-lysyl-D-alanyl-D-alanine | cytosol | 6.3.5.- | TPEN_RS05605 | -
rxn03901_c0: Undecaprenyl-diphosphate phosphohydrolase | H2O + Bactoprenyl diphosphate => Phosphate + 2 H+ + Undecaprenylphosphate | cytosol | 3.6.1.27 | - | -
rxn03903_c0: UDPMurAc(oyl-L-Ala-D-gamma-Glu-L-Lys-D-Ala-D-Ala):undecaprenyl-phosphate phospho-N-acetylmuramoyl-pentapeptide-transferase | Undecaprenylphosphate + UDPMurAc(oyl-L-Ala-D-gamma-Glu-L-Lys-D-Ala-D-Ala) <=> UMP + MurAc(oyl-L-Ala-D-gamma-Glu-L-Lys-D-Ala-D-Ala)-diphospho- undecaprenol | cytosol | 2.7.8.13 | TPEN_RS02115 | -
rxn03904_c0: UDP-N-acetylmuramoyl-L-alanyl-gamma-D-glutamyl-meso-2,6-diaminopimeloyl-D-alanyl-D-alanine:undecaprenyl-phosphate phospho-N-acetylmuramoyl-pentapeptide-transferase | Undecaprenylphosphate + UDP-N-acetylmuramoyl-L-alanyl-D-glutamyl-6-carboxy-L-lysyl-D-alanyl- D-alanine <=> UMP + Undecaprenyl-diphospho-N-acetylmuramoyl-L-alanyl-D-glutamyl-meso-2-6-diaminopimeloyl-D-alanyl-D-alanine | cytosol | 2.7.8.13 | TPEN_RS02115 | -
rxn03408_c0: UDP-N-acetyl-D-glucosamine:undecaprenyl-diphospho-N-acetylmuramoyl-L-alanyl-gamma-D-glutamyl-meso-2,6-diaminopimeloyl-D-alanyl-D-alanine 4-beta-N-acetylglucosaminlytransferase | UDP-N-acetylglucosamine + Undecaprenyl-diphospho-N-acetylmuramoyl-L-alanyl-D-glutamyl-meso-2-6-diaminopimeloyl-D-alanyl-D-alanine => UDP + Undecaprenyl-diphospho-N-acetylmuramoyl--N-acetylglucosamine-L-ala-D-glu-meso-2-6-diaminopimeloyl-D-ala-D-ala | cytosol | 2.4.1.227 | - | -
rxn03409_c0: Undecaprenyl-diphospho-N-acetylmuramoyl-(N-acetylglucosamine)- | ATP + NH3 + Undecaprenyl-diphospho-N-acetylmuramoyl--N-acetylglucosamine-L-ala-D-glu-meso-2-6-diaminopimeloyl-D-ala-D-ala => ADP + Phosphate + H+ + Undecaprenyl-diphospho-N-acetylmuramoyl-(N-acetylglucosamine)-L-alanyl-D-glutaminyl-meso-2,6-diaminopimeloyl-D-alanyl-D-alanine | cytosol | 6.3.1.2 | TPEN_RS05605 | -

Genes: TPEN_RS02115, TPEN_RS05605